7-cyano-7-deazaguanine biosynthesis in Psychrobacillus vulpis

Class: Purine metabolism. Proteins placed by automatic annotation (unreviewed entries).

Member: 6-carboxytetrahydropterin synthase (EC 4.1.2.50). Genes: queD (FG384_15490, A0A544TMH9)
  7,8-dihydroneopterin 3'-triphosphate + H2O = 6-carboxy-5,6,7,8-tetrahydropterin + triphosphate + acetaldehyde + 2 H(+) [RHEA:27966]
Member: 7-carboxy-7-deazaguanine synthase (EC 4.3.99.3). Genes: queE (FG384_15495, A0A544TMJ0)
  6-carboxy-5,6,7,8-tetrahydropterin + H(+) = 7-carboxy-7-carbaguanine + NH4(+) [RHEA:27974]
Member: 7-cyano-7-deazaguanine synthase (EC 6.3.4.20). Genes: queC (FG384_15485, A0A544TMJ1)
  7-carboxy-7-carbaguanine + NH4(+) + 2 ATP = 7-cyano-7-carbaguanine + 2 AMP + 2 diphosphate + 2 H(+) [RHEA:27982]
